MapMan bin: Chromatin organisation > nucleosome remodeling > CHD chromatin remodeling activities
Species: Digitaria exilis
Database: MapMan bin assignment (PLAZA 5.0)
Identifier: 12.4.7
Parent bin: Chromatin organisation > nucleosome remodeling
Child terms with annotated genes: Chromatin organisation > nucleosome remodeling > CHD chromatin remodeling activities > CHD1-type chromatin remodeling factor (CHR5) (2); Chromatin organisation > nucleosome remodeling > CHD chromatin remodeling activities > CHD3-type chromatin remodeling factor (PKL/PKR) (2)

Chromatin organisation > nucleosome remodeling > CHD chromatin remodeling activities > CHD1-type chromatin remodeling factor (CHR5) (2):
Dexi2A01G0035840 Dexi2B01G0034550

Chromatin organisation > nucleosome remodeling > CHD chromatin remodeling activities > CHD3-type chromatin remodeling factor (PKL/PKR) (2):
Dexi4B01G0004700 Dexi4A01G0006150
